L-arginine biosynthesis in Natronomonas salsuginis

Class: Amino-acid biosynthesis. Proteins placed by automatic annotation (unreviewed entries).

Sub-pathway: carbamoyl phosphate from bicarbonate
Step 1 of 1: carbamoyl-phosphate synthase (glutamine-hydrolyzing) (EC 6.3.5.5). Genes: carA (DM868_06305, A0A4V5ZP29)
  hydrogencarbonate + L-glutamine + 2 ATP + H2O = carbamoyl phosphate + L-glutamate + 2 ADP + phosphate + 2 H(+) [RHEA:18633]
  L-glutamine + H2O = L-glutamate + NH4(+) [RHEA:15889]
Step 1 of 1: carbamoyl-phosphate synthase (glutamine-hydrolyzing) (EC 6.3.5.5); carbamoyl-phosphate synthase (ammonia) (EC 6.3.4.16). Genes: carB (DM868_07770, A0A4U5JFD2)
  hydrogencarbonate + L-glutamine + 2 ATP + H2O = carbamoyl phosphate + L-glutamate + 2 ADP + phosphate + 2 H(+) [RHEA:18633]
  hydrogencarbonate + NH4(+) + 2 ATP = carbamoyl phosphate + 2 ADP + phosphate + 2 H(+) [RHEA:18029]

Sub-pathway: L-arginine from L-ornithine and carbamoyl phosphate
Step 2 of 3: argininosuccinate synthase (EC 6.3.4.5). Genes: argG (DM868_09915, A0A4U5J9C4)
  L-citrulline + L-aspartate + ATP = 2-(N(omega)-L-arginino)succinate + AMP + diphosphate + H(+) [RHEA:10932]
Step 3 of 3: argininosuccinate lyase (EC 4.3.2.1). Genes: argH (DM868_09920, A0A4V5ZNM9)
  2-(N(omega)-L-arginino)succinate = fumarate + L-arginine [RHEA:24020]

Not placed at a step:
Member: [amino-group carrier protein]-6-phospho-L-2-aminoadipate reductase (EC 1.2.1.103); [amino-group carrier protein]-5-phospho-L-glutamate reductase (EC 1.2.1.106). Genes: lysY (DM868_09935, A0A4U5JBX0)
  [amino-group carrier protein]-C-terminal-N-(1-carboxy-5-oxopentan-1-yl)-L-glutamine + phosphate + NADP(+) = [amino-group carrier protein]-C-terminal-N-(1-carboxy-5-phosphooxy-5-oxopentan-1-yl)-L-glutamine + NADPH + H(+) [RHEA:41948]
  [amino-group carrier protein]-C-terminal-gamma-(L-glutamyl-5-semialdehyde)-L-glutamate + phosphate + NADP(+) = [amino-group carrier protein]-C-terminal-gamma-(5-phospho-L-glutamyl)-L-glutamate + NADPH + H(+) [RHEA:52668]
Member: [amino-group carrier protein]-L-glutamate 6-kinase (EC 2.7.2.19); [amino-group carrier protein]-L-2-aminoadipate 6-kinase (EC 2.7.2.17). Genes: lysZ (DM868_09940, A0A4U5JDL2)
  [amino-group carrier protein]-C-terminal-gamma-(L-glutamyl)-L-glutamate + ATP = [amino-group carrier protein]-C-terminal-gamma-(5-phospho-L-glutamyl)-L-glutamate + ADP [RHEA:52632]
  [amino-group carrier protein]-C-terminal-N-(1,4-dicarboxybutan-1-yl)-L-glutamine + ATP = [amino-group carrier protein]-C-terminal-N-(1-carboxy-5-phosphooxy-5-oxopentan-1-yl)-L-glutamine + ADP [RHEA:41944]
Member: [amino-group carrier protein]-gamma-(L-ornithyl)-L-glutamate aminotransferase (EC 2.6.1.124); [amino group carrier protein]-gamma-(L-lysyl)-L-glutamate aminotransferase (EC 2.6.1.118). Genes: lysJ (DM868_09945, A0A4U5JCV9)
  [amino-group carrier protein]-C-terminal-gamma-(L-ornithyl)-L-glutamate + 2-oxoglutarate = [amino-group carrier protein]-C-terminal-gamma-(L-glutamyl-5-semialdehyde)-L-glutamate + L-glutamate [RHEA:52672]
  [amino-group carrier protein]-C-terminal-gamma-(L-lysyl)-L-glutamate + 2-oxoglutarate = [amino-group carrier protein]-C-terminal-N-(1-carboxy-5-oxopentan-1-yl)-L-glutamine + L-glutamate [RHEA:41952]
Member: [amino group carrier protein]-ornithine hydrolase (EC 3.5.1.132); [amino group carrier protein]-lysine hydrolase (EC 3.5.1.130). Genes: lysK (DM868_09950, A0A4U5JI13)
  [amino-group carrier protein]-C-terminal-gamma-(L-ornithyl)-L-glutamate + H2O = [amino-group carrier protein]-C-terminal-L-glutamate + L-ornithine [RHEA:52676]
  [amino-group carrier protein]-C-terminal-gamma-(L-lysyl)-L-glutamate + H2O = [amino-group carrier protein]-C-terminal-L-glutamate + L-lysine [RHEA:48684]
